CTP biosynthesis via de novo pathway in Mycoplasmopsis agalactiae PG2

Class: Pyrimidine metabolism. Proteins placed by automatic annotation (unreviewed entries).

Sub-pathway: UDP from UMP (UMPK route)
Step 1 of 1: UMP kinase (EC 2.7.4.22). Genes: pyrH (MAG0460, A5IXI4)
  UMP + ATP = UDP + ADP [RHEA:24400]

Sub-pathway: CTP from UDP
Step 2 of 2: CTP synthase (glutamine hydrolyzing) (EC 6.3.4.2). Genes: pyrG (MAG2190, A5IY08)
  UTP + L-glutamine + ATP + H2O = CTP + L-glutamate + ADP + phosphate + 2 H(+) [RHEA:26426]
